Escherichia coli O157:H7 17B6-2
===============================

Carbohydrate-active enzymes of this genome, by CAZy family (locus or protein name [GenBank protein]).
Taxonomy ID: 83334
Lineage: cellular organisms; Bacteria; Pseudomonadati; Pseudomonadota; Gammaproteobacteria; Enterobacterales; Enterobacteriaceae; Escherichia; Escherichia coli
Glycoside Hydrolases (GH) in 57 proteins; GlycosylTransferases (GT) in 47 proteins; Carbohydrate Esterases (CE) in 5 proteins; Carbohydrate-Binding Modules (CBM) in 8 proteins

GH1 (2): E4U86_05785 [QKB68580.1]; E4U86_04740 [QKB68395.1]
GH2 (2): E4U86_03810 (EbgA) [QKB68235.1]; E4U86_22480 [QKB71523.1]
GH3 (2): E4U86_17070 (NagZ) [QKB70561.1]; E4U86_08690 (BglX) [QKB69106.1]
GH4 (3): E4U86_12125 [QKB69698.1]; E4U86_26055 (MelA) [QKB72154.1]; E4U86_00320 [QKB67582.1]
GH8 (1): E4U86_01430 (BcsZ) [QKB67788.1]
GH13 (5): E4U86_01190 (MalS) [QKB67743.1]; E4U86_10950 (AmyA) [QKB69484.1]; E4U86_13650 (fragment) [QKB69956.1]; E4U86_25420 (TreC) [QKB72039.1]; E4U86_13655 (fragment) [QKB69957.1]
GH23 (4): E4U86_04395 (MltC) [QKB72553.1]; E4U86_06605 (MltF) [QKB68717.1]; E4U86_16130 (EmtA) [QKB70398.1]; E4U86_24740 (SltY) [QKB71920.1]
GH23+CBM50+CBM50 (1): E4U86_23625 (MltD) [QKB71718.1]
GH24 (12): E4U86_13090 [QKB69868.1]; E4U86_18605 [QKB70827.1]; E4U86_10585 [QKB69424.1]; E4U86_06210 (fragment) [QKB68650.1]; E4U86_15590 (fragment) [QKB70310.1]; E4U86_15580 (fragment) [QKB72668.1]; E4U86_16470 [QKB70463.1]; E4U86_08960 [QKB69152.1]; E4U86_09985 [QKB69332.1]; E4U86_20250 [QKB71121.1]; E4U86_13995 [QKB70021.1]; E4U86_16835 [QKB70521.1]
GH25 (1): E4U86_09260 [QKB69204.1]
GH31 (2): E4U86_00755 (YicI) [QKB67661.1]; E4U86_27485 (YihQ) [QKB72408.1]
GH32 (1): E4U86_07560 [QKB68895.1]
GH37 (2): E4U86_01490 (TreF) [QKB67800.1]; E4U86_16075 (TreA) [QKB70388.1]
GH63 (1): E4U86_03790 [QKB68231.1]
GH65 (1): E4U86_13690 (YcjT) [QKB69963.1]
GH73 (1): E4U86_17200 (FlgJ) [QKB70587.1]
GH77 (1): E4U86_02205 (MalQ) [QKB67936.1]
GH102 (1): E4U86_05285 (MltA) [QKB68488.1]
GH103 (1): E4U86_05860 [QKB68593.1]
GH104 (2): E4U86_15140 [QKB70230.1]; E4U86_23175 [QKB71639.1]
GH127 (1): E4U86_01160 [QKB67738.1]
GH186 (2): E4U86_17360 (MdoG) [QKB72690.1]; E4U86_14310 [QKB70079.1]
GHnc (4): E4U86_00535 (EtgA) [QKB67621.1]; E4U86_05065 [QKB68450.1]; E4U86_01195 [QKB67744.1]; E4U86_17120 (YceG) [QKB70571.1]
GT1 (1): E4U86_17630 [QKB70660.1]
GT2 (10): E4U86_09565 [QKB69259.1]; E4U86_01835 [QKB67863.1]; E4U86_00955 (WaaH) [QKB67700.1]; E4U86_08075 (ArnC) [QKB68992.1]; E4U86_01420 (BcsA) [QKB67786.1]; E4U86_09575 [QKB69261.1]; E4U86_17355 (MdoH) [QKB70616.1]; E4U86_18170 (PgaC) [QKB70750.1]; E4U86_09490 (WcaE) [QKB69245.1]; E4U86_09470 (WcaA) [QKB69241.1]
GT4 (6): E4U86_00890 [QKB67687.1]; E4U86_00915 [QKB67692.1]; E4U86_28700 [QKB72860.1]; E4U86_09590 [QKB69264.1]; E4U86_09545 (WcaL) [QKB69255.1]; E4U86_09515 (WcaI) [QKB69249.1]
GT5 (1): E4U86_02125 (GlgA) [QKB67921.1]
GT8 (2): E4U86_00910 [QKB67691.1]; E4U86_00900 (WaaO) [QKB67689.1]
GT9 (3): E4U86_00885 (RfaQ) [QKB67686.1]; E4U86_00930 (RfaF) [QKB67695.1]; E4U86_00925 (RfaC) [QKB67694.1]
GT19 (1): E4U86_23775 (LpxB) [QKB71742.1]
GT20 (1): E4U86_11285 (OtsA) [QKB69542.1]
GT26 (1): E4U86_27930 (RffM) [QKB72483.1]
GT28 (1): E4U86_24220 (MurG) [QKB71827.1]
GT30 (1): E4U86_00880 [QKB67685.1]
GT35 (2): E4U86_02130 [QKB67922.1]; E4U86_02200 (MalP) [QKB67935.1]
GT44 (3): E4U86_04285 [QKB68319.1]; E4U86_28535 (ToxB) [QKB72841.1]; E4U86_04280 (fragment) [QKB68318.1]
GT51 (4): E4U86_02305 (MrcA) [QKB67956.1]; E4U86_03130 (MtgA) [QKB68107.1]; E4U86_23935 (MrcB) [QKB71772.1]; E4U86_06800 (PbpC) [QKB68755.1]
GT56 (1): E4U86_27940 (RffT) [QKB72485.1]
GT83 (1): E4U86_08060 (ArnT) [QKB68989.1]
GT119 (2): E4U86_21090 (MrdB) [QKB71261.1]; E4U86_24225 (FtsW) [QKB71828.1]
GT120 (1): E4U86_27935 (WzyE) [QKB72484.1]
GT121 (1): E4U86_00920 (RfaL) [QKB67693.1]
GTnc (4): E4U86_09480 (WcaC) [QKB69243.1]; E4U86_21470 (NrfB) [QKB71332.1]; E4U86_20120 (Nleb2) [QKB71096.1]; E4U86_04300 (NleB) [QKB68321.1]
CE4+GH153 (1): E4U86_18165 (PgaB) [QKB70749.1]
CE8 (1): E4U86_20370 [QKB71140.1]
CE9 (2): E4U86_03510 (NagA) [QKB68177.1]; E4U86_20900 (NagA) [QKB71234.1]
CE11 (1): E4U86_24190 (LpxC) [QKB71821.1]
CBM34+GH13 (1): E4U86_22200 (MalZ) [QKB71469.1]
CBM48+GH13 (2): E4U86_02115 (GlgX) [QKB67919.1]; E4U86_02110 (GlgB) [QKB67918.1]
CBM50 (4): E4U86_05665 (NlpD) [QKB68557.1]; E4U86_11480 (MepM) [QKB69578.1]; E4U86_06055 (KbP) [QKB68625.1]; E4U86_04925 [QKB68429.1]